5-phospho-alpha-D-ribose 1-diphosphate biosynthesis in Thiomicrorhabdus xiamenensis

Class: Metabolic intermediate biosynthesis. Proteins placed by automatic annotation (unreviewed entries).

Sub-pathway: 5-phospho-alpha-D-ribose 1-diphosphate from D-ribose 5-phosphate (route I)
Step 1 of 1: ribose-phosphate diphosphokinase (EC 2.7.6.1). Genes: prs (HQN79_10270, A0A7D4NRF1)
  D-ribose 5-phosphate + ATP = 5-phospho-alpha-D-ribose 1-diphosphate + AMP + H(+) [RHEA:15609]
